# Cellular respiration > oxidative phosphorylation > NADH dehydrogenase complex > assembly > assembly factor (CIAF1)

Organism: Selaginella moellendorffii
Source: MapMan bin assignment (PLAZA 5.0)

Genes assigned to this bin (1):
- SMO358G0213

Identifier: 2.4.1.5.1
Parent bin: Cellular respiration > oxidative phosphorylation > NADH dehydrogenase complex > assembly
